MapMan bin: Protein modification > lipidation > glycophosphatidylinositol (GPI) anchor addition > GPI pre-assembly > GPI N-acetylglucosamine transferase complex > component PIG-P
Species: Tripterygium wilfordii
Database: MapMan bin assignment (PLAZA 5.0)
Identifier: 18.3.4.1.1.4
Parent bin: Protein modification > lipidation > glycophosphatidylinositol (GPI) anchor addition > GPI pre-assembly > GPI N-acetylglucosamine transferase complex

Genes assigned to this bin (1):
- TWI75G0011
